L-lysine biosynthesis via DAP pathway in Streptomyces diastatochromogenes

Class: Amino-acid biosynthesis. Proteins placed by automatic annotation (unreviewed entries).

Sub-pathway: (S)-tetrahydrodipicolinate from L-aspartate
Step 1 of 4: aspartate kinase (EC 2.7.2.4). Genes: BEK98_08350 (A0A233SPN1)
  L-aspartate + ATP = 4-phospho-L-aspartate + ADP [RHEA:23776]
Step 2 of 4: aspartate-semialdehyde dehydrogenase (EC 1.2.1.11). Genes: asd (BEK98_36775, A0A233S2N4), asd (BEK98_08345, A0A233SPH7)
  L-aspartate 4-semialdehyde + phosphate + NADP(+) = 4-phospho-L-aspartate + NADPH + H(+) [RHEA:24284]
Step 3 of 4: 4-hydroxy-tetrahydrodipicolinate synthase (EC 4.3.3.7). Genes: dapA (BEK98_45445, A0A233RQR7), dapA (BEK98_35525, A0A233S2U4), dapA (BEK98_02945, A0A233SVD4)
  L-aspartate 4-semialdehyde + pyruvate = (2S,4S)-4-hydroxy-2,3,4,5-tetrahydrodipicolinate + H2O + H(+) [RHEA:34171]
Step 4 of 4: 4-hydroxy-tetrahydrodipicolinate reductase (EC 1.17.1.8). Genes: dapB (BEK98_35550, A0A233S326)
  (S)-2,3,4,5-tetrahydrodipicolinate + NAD(+) + H2O = (2S,4S)-4-hydroxy-2,3,4,5-tetrahydrodipicolinate + NADH + H(+) [RHEA:35323]
  (S)-2,3,4,5-tetrahydrodipicolinate + NADP(+) + H2O = (2S,4S)-4-hydroxy-2,3,4,5-tetrahydrodipicolinate + NADPH + H(+) [RHEA:35331]

Sub-pathway: LL-2,6-diaminopimelate from (S)-tetrahydrodipicolinate (succinylase route)
Step 1 of 3: 2,3,4,5-tetrahydropyridine-2,6-dicarboxylate N-succinyltransferase (EC 2.3.1.117). Genes: dapD (BEK98_02970, A0A233SVE1)
  (S)-2,3,4,5-tetrahydrodipicolinate + succinyl-CoA + H2O = (S)-2-succinylamino-6-oxoheptanedioate + CoA [RHEA:17325]

Sub-pathway: DL-2,6-diaminopimelate from LL-2,6-diaminopimelate
Step 1 of 1: diaminopimelate epimerase (EC 5.1.1.7). Genes: dapF (BEK98_11895, A0A233SMM9)
  (2S,6S)-2,6-diaminopimelate = meso-2,6-diaminopimelate [RHEA:15393]

Sub-pathway: L-lysine from DL-2,6-diaminopimelate
Step 1 of 1: diaminopimelate decarboxylase (EC 4.1.1.20). Genes: lysA (BEK98_09975, A0A233SNL8), lysA (BEK98_00775, A0A233SXB4)
  meso-2,6-diaminopimelate + H(+) = L-lysine + CO2 [RHEA:15101]
